# Arginine biosynthesis - Aeromonas oralensis
KEGG pathway aoj00220
Organism: Aeromonas oralensis (Prokaryotes > Bacteria > other Gammaproteobacteria > Aeromonas)
The steps and any description are KEGG's general ones. This genome's genes are matched to them by orthology.
Only part of this genome's gene assignments is listed here.
Class: Metabolism > Amino acid metabolism

[Arginine biosynthesis, glutamate => acetylcitrulline => arginine (module M00845, partly present)]
1. L-Glutamate => N-Acetyl-L-glutamate. Reaction R00259.
2. N-Acetyl-L-glutamate => N-Acetyl-L-glutamate 5-phosphate. ATP + N-Acetyl-L-glutamate <=> ADP + N-Acetyl-L-glutamate 5-phosphate (R02649, EC 2.7.2.8). Catalysed by acetylglutamate kinase: argB (ACPDZI_02350).
3. N-Acetyl-L-glutamate 5-phosphate => N-Acetyl-L-glutamate 5-semialdehyde. N-Acetyl-L-glutamate 5-semialdehyde + Orthophosphate + NADP+ <=> N-Acetyl-L-glutamate 5-phosphate + NADPH + H+ (R03443, EC 1.2.1.38). Catalysed by N-acetyl-gamma-glutamyl-phosphate reductase: argC (ACPDZI_02345).
4. N-Acetyl-L-glutamate 5-semialdehyde => N-Acetylornithine. Reaction R02283.
5. N-Acetylornithine + Carbamoyl phosphate => N-Acetyl-L-citrulline. Reaction R07245.
6. N-Acetyl-L-citrulline => L-Citrulline. N-Acetyl-L-citrulline + H2O <=> Acetate + L-Citrulline (R09107, EC 3.5.1.16). Catalysed by acetylornithine deacetylase: argE (ACPDZI_23215).
7. L-Citrulline + L-Aspartate => N-(L-Arginino)succinate. ATP + L-Citrulline + L-Aspartate <=> AMP + Diphosphate + N-(L-Arginino)succinate (R01954, EC 6.3.4.5). Catalysed by argininosuccinate synthase: ACPDZI_02360.
8. N-(L-Arginino)succinate => L-Arginine + Fumarate. N-(L-Arginino)succinate <=> Fumarate + L-Arginine (R01086, EC 4.3.2.1). Catalysed by argininosuccinate lyase: argH (ACPDZI_02365).

[Further reactions]
L-Glutamine => Carbamoyl phosphate. 2 ATP + L-Glutamine + HCO3- + H2O <=> 2 ADP + Orthophosphate + L-Glutamate + Carbamoyl phosphate (R00575, EC 6.3.5.5). Catalysed by carbamoyl-phosphate synthase large subunit: carB (ACPDZI_14050); carbamoyl-phosphate synthase small subunit: carA (ACPDZI_14055).
N-Acetylornithine => L-Ornithine. N-Acetylornithine + H2O <=> Acetate + L-Ornithine (R00669, EC 3.5.1.16). Catalysed by acetylornithine deacetylase: argE.
L-Glutamate <=> Ammonia. L-Glutamate + NADP+ + H2O <=> 2-Oxoglutarate + Ammonia + NADPH + H+ (R00248, EC 1.4.1.4). Catalysed by glutamate dehydrogenase (NADP+): gdhA (ACPDZI_23370).
L-Arginine <=> L-Citrulline. L-Arginine + H2O <=> L-Citrulline + Ammonia (R00552, EC 3.5.3.6). Catalysed by arginine deiminase: arcA (ACPDZI_21325).
L-Glutamine => Ammonia. L-Glutamine + H2O <=> L-Glutamate + Ammonia (R00256, EC 6.3.5.5). Catalysed by carbamoyl-phosphate synthase large subunit: carB; carbamoyl-phosphate synthase small subunit: carA.
2-Oxoglutarate => L-Glutamate. L-Alanine + 2-Oxoglutarate <=> Pyruvate + L-Glutamate (R00258, EC 2.6.1.2). Catalysed by alanine-synthesizing transaminase: ACPDZI_13330.
